IMP biosynthesis via de novo pathway in Chelonoidis abingdonii

Class: Purine metabolism. Proteins placed by automatic annotation (unreviewed entries).

Sub-pathway: 5-amino-1-(5-phospho-D-ribosyl)imidazole from N(2)-formyl-N(1)-(5-phospho-D-ribosyl)glycinamide
Step 2 of 2: phosphoribosylformylglycinamidine cyclo-ligase (EC 6.3.3.1); phosphoribosylamine--glycine ligase (EC 6.3.4.13); phosphoribosylglycinamide formyltransferase 1 (EC 2.1.2.2). Genes: LOC116828284 (A0A8C0G0F8), GART (A0A8C0G563)
  2-formamido-N(1)-(5-O-phospho-beta-D-ribosyl)acetamidine + ATP = 5-amino-1-(5-phospho-beta-D-ribosyl)imidazole + ADP + phosphate + H(+) [RHEA:23032]
  5-phospho-beta-D-ribosylamine + glycine + ATP = N(1)-(5-phospho-beta-D-ribosyl)glycinamide + ADP + phosphate + H(+) [RHEA:17453]
  N(1)-(5-phospho-beta-D-ribosyl)glycinamide + (6R)-10-formyltetrahydrofolate = N(2)-formyl-N(1)-(5-phospho-beta-D-ribosyl)glycinamide + (6S)-5,6,7,8-tetrahydrofolate + H(+) [RHEA:15053]

Sub-pathway: 5-amino-1-(5-phospho-D-ribosyl)imidazole-4-carboxamide from 5-amino-1-(5-phospho-D-ribosyl)imidazole-4-carboxylate
Step 2 of 2: adenylosuccinate lyase (EC 4.3.2.2). Genes: ADSL (A0A8C0JEC8)
  N(6)-(1,2-dicarboxyethyl)-AMP = fumarate + AMP [RHEA:16853]
  (2S)-2-[5-amino-1-(5-phospho-beta-D-ribosyl)imidazole-4-carboxamido]succinate = 5-amino-1-(5-phospho-beta-D-ribosyl)imidazole-4-carboxamide + fumarate [RHEA:23920]

Sub-pathway: IMP from 5-formamido-1-(5-phospho-D-ribosyl)imidazole-4-carboxamide
Step 1 of 1: IMP cyclohydrolase (EC 3.5.4.10); phosphoribosylaminoimidazolecarboxamide formyltransferase (EC 2.1.2.3). Genes: ATIC (A0A8C0IZF2)
  IMP + H2O = 5-formamido-1-(5-phospho-D-ribosyl)imidazole-4-carboxamide [RHEA:18445]
  (6R)-10-formyltetrahydrofolate + 5-amino-1-(5-phospho-beta-D-ribosyl)imidazole-4-carboxamide = 5-formamido-1-(5-phospho-D-ribosyl)imidazole-4-carboxamide + (6S)-5,6,7,8-tetrahydrofolate [RHEA:22192]
  10-formyldihydrofolate + 5-amino-1-(5-phospho-beta-D-ribosyl)imidazole-4-carboxamide = 5-formamido-1-(5-phospho-D-ribosyl)imidazole-4-carboxamide + 7,8-dihydrofolate [RHEA:59144]

Sub-pathway: N(1)-(5-phospho-D-ribosyl)glycinamide from 5-phospho-alpha-D-ribose 1-diphosphate
Step 1 of 2: amidophosphoribosyltransferase (EC 2.4.2.14). Genes: PPAT (A0A8C0G7V4)
  5-phospho-beta-D-ribosylamine + L-glutamate + diphosphate = 5-phospho-alpha-D-ribose 1-diphosphate + L-glutamine + H2O [RHEA:14905]

Not placed at a step:
Other members. Genes: PAICS (A0A8C0IMA6)
